One subsystem of EMBL GEMs Acinetobacter boissieri ANC 4422, a genome-scale metabolic model of Acinetobacter boissieri ANC 4422: 4 reactions and 2 genes.
The model file names no subsystems; reactions are grouped by the subsystem or pathway that their identifiers have in BiGG, VMH, KEGG or MetaCyc, so a group may be only a fragment of its pathway.

reaction | equation | compartment | EC | gene rule | PMID
Hydroxymethylpyrimidine kinase (CTP) | 4-Amino-5-hydroxymethyl-2-methylpyrimidine + CTP -> 4-Amino-2-methyl-5-phosphomethylpyrimidine + CDP + H+ | cytosol | - | WP_092747317.1 | -
Hydroxymethylpyrimidine kinase (UTP) | 4-Amino-5-hydroxymethyl-2-methylpyrimidine + UTP -> 4-Amino-2-methyl-5-phosphomethylpyrimidine + H+ + UDP | cytosol | - | WP_092747317.1 | -
Hydroxymethylpyrimidine kinase (GTP) | 4-Amino-5-hydroxymethyl-2-methylpyrimidine + GTP -> 4-Amino-2-methyl-5-phosphomethylpyrimidine + GDP + H+ | cytosol | - | WP_092747317.1 | -
Phosphopantothenate-cysteine ligase | D-4'-Phosphopantothenate + CTP + L-Cysteine -> N-((R)-4-Phosphopantothenoyl)-L-cysteine + CDP + H+ + Phosphate | cytosol | 6.3.2.5 | WP_092750073.1 | -

Subsystem: Vitamins and Cofactor Biosynthesis